LPS lipid A biosynthesis in Aeromicrobium phragmitis

Class: Bacterial outer membrane biogenesis. Proteins placed by automatic annotation (unreviewed entries).

Member: glucosamine-1-phosphate N-acetyltransferase (EC 2.3.1.157); UDP-N-acetylglucosamine diphosphorylase (EC 2.7.7.23). Genes: glmU (D9V41_05750, A0A3L8PMF5)
  alpha-D-glucosamine 1-phosphate + acetyl-CoA = N-acetyl-alpha-D-glucosamine 1-phosphate + CoA + H(+) [RHEA:13725]
  N-acetyl-alpha-D-glucosamine 1-phosphate + UTP + H(+) = UDP-N-acetyl-alpha-D-glucosamine + diphosphate [RHEA:13509]
